# N-Glycan biosynthesis - Megalopta genalis
KEGG pathway mgen00510
Organism: Megalopta genalis (Eukaryotes > Animals > Insects > Hymenoptera)
Genes are placed on KEGG's reference pathway by orthology. The organism may not use every step.
Class: Metabolism > Glycan biosynthesis and metabolism

[N-glycan precursor trimming (module M00073, complete in this genome)]
1) (Glc)3 (GlcNAc)2 (Man)9 (Asn)1 => (Glc)2 (GlcNAc)2 (Man)9 (Asn)1. H2O + G00009 <=> beta-D-Glucose + G00171 (R05979, EC 3.2.1.106). Catalysed by mannosyl-oligosaccharide glucosidase: GCS1 (117219508).
2) (Glc)2 (GlcNAc)2 (Man)9 (Asn)1 => (Glc)1 (GlcNAc)2 (Man)9 (Asn)1. H2O + G00171 <=> D-Glucose + G00010 (R05980, EC 3.2.1.207). Catalysed by mannosyl-oligosaccharide alpha-1,3-glucosidase: GCS2alpha (117221829).
3) (Glc)1 (GlcNAc)2 (Man)9 (Asn)1 => (GlcNAc)2 (Man)9 (Asn)1. H2O + G00010 <=> D-Glucose + G00011 (R05981, EC 3.2.1.207). Catalysed by mannosyl-oligosaccharide alpha-1,3-glucosidase: GCS2alpha.
4) (GlcNAc)2 (Man)9 (Asn)1 => (GlcNAc)2 (Man)8 (Asn)1. H2O + G00011 <=> D-Mannose + G10694 (R06722, EC 3.2.1.209). Catalysed by endoplasmic reticulum Man9GlcNAc2 1,2-alpha-mannosidase: alpha-Man-Ib (117226426).
5) (GlcNAc)2 (Man)8 (Asn)1 => (GlcNAc)2 (Man)5 (Asn)1. G10694 + 3 H2O <=> G00012 + 3 D-Mannose (R12479, EC 3.2.1.113). Catalysed by mannosyl-oligosaccharide alpha-1,2-mannosidase: 117223883.

[N-glycan precursor biosynthesis (module M00055, partly present)]
1) Dolichyl phosphate => N-Acetyl-D-glucosaminyldiphosphodolichol. UDP-N-acetyl-alpha-D-glucosamine + Dolichyl phosphate <=> UMP + N-Acetyl-D-glucosaminyldiphosphodolichol (R05969, EC 2.7.8.15). Catalysed by UDP-N-acetylglucosamine--dolichyl-phosphate N-acetylglucosaminephosphotransferase: 117218515.
2) N-Acetyl-D-glucosaminyldiphosphodolichol => N,N'-Chitobiosyldiphosphodolichol. UDP-N-acetyl-D-glucosamine + N-Acetyl-D-glucosaminyldiphosphodolichol <=> UDP + N,N'-Chitobiosyldiphosphodolichol (R05970, EC 2.4.1.141). Catalysed by beta-1,4-N-acetylglucosaminyltransferase: Alg13 (117220626), 117225477; beta-1,4-N-acetylglucosaminyltransferase: Alg14 (117220860).
3) N,N'-Chitobiosyldiphosphodolichol => (GlcNAc)2 (Man)1 (PP-Dol)1. GDP-D-mannose + N,N'-Chitobiosyldiphosphodolichol <=> GDP + G00003 (R05972, EC 2.4.1.142). Catalysed by beta-1,4-mannosyltransferase: 117220867.
4) (GlcNAc)2 (Man)1 (PP-Dol)1 => (GlcNAc)2 (Man)2 (PP-Dol)1. GDP-D-mannose + G00003 <=> GDP + G00004 (R05973, EC 2.4.1.132). Catalysed by alpha-1,3/alpha-1,6-mannosyltransferase: Alg2 (117227794).
5) (GlcNAc)2 (Man)2 (PP-Dol)1 => (GlcNAc)2 (Man)3 (PP-Dol)1. GDP-D-mannose + G00004 <=> GDP + G00005 (R06238, EC 2.4.1.257). Catalysed by alpha-1,3/alpha-1,6-mannosyltransferase: Alg2.
6) (GlcNAc)2 (Man)3 (PP-Dol)1 => (GlcNAc)2 (Man)4 (PP-Dol)1. G00005 + GDP-D-mannose <=> G10526 + GDP (R06127, EC 2.4.1.131). Catalysed by alpha-1,2-mannosyltransferase: Alg11 (117227590).
7) (GlcNAc)2 (Man)4 (PP-Dol)1 => (GlcNAc)2 (Man)5 (PP-Dol)1. G10526 + GDP-D-mannose <=> G00006 + GDP (R06128, EC 2.4.1.131). Catalysed by alpha-1,2-mannosyltransferase: Alg11.
8) (GlcNAc)2 (Man)5 (PP-Dol)1 => (GlcNAc)2 (Man)6 (PP-Dol)1. Dolichyl phosphate D-mannose + G00006 <=> Dolichyl phosphate + G10595 (R06258, EC 2.4.1.258). Catalysed by alpha-1,3-mannosyltransferase: Alg3 (117230112).
9) (GlcNAc)2 (Man)6 (PP-Dol)1 => (GlcNAc)2 (Man)7 (PP-Dol)1. Dolichyl phosphate D-mannose + G10595 <=> Dolichyl phosphate + G10596 (R06259, EC 2.4.1.259). Catalysed by alpha-1,2-mannosyltransferase: Alg9 (117219209).
10) (GlcNAc)2 (Man)7 (PP-Dol)1 => (GlcNAc)2 (Man)8 (PP-Dol)1. Dolichyl phosphate D-mannose + G10596 <=> Dolichyl phosphate + G10597 (R06260, EC 2.4.1.260). Catalysed by alpha-1,6-mannosyltransferase: Alg12 (117228138).
11) (GlcNAc)2 (Man)8 (PP-Dol)1 => (GlcNAc)2 (Man)9 (PP-Dol)1. Dolichyl phosphate D-mannose + G10597 <=> Dolichyl phosphate + G00007 (R06261, EC 2.4.1.261). Catalysed by alpha-1,2-mannosyltransferase: Alg9.
12) From the substrate of step 1: Dolichyl phosphate => Dolichyl beta-D-glucosyl phosphate. UDP-glucose + Dolichyl phosphate <=> UDP + Dolichyl beta-D-glucosyl phosphate (R01005, EC 2.4.1.117). Catalysed by dolichyl-phosphate beta-glucosyltransferase: wol (117225059).
13) Dolichyl beta-D-glucosyl phosphate + (GlcNAc)2 (Man)9 (PP-Dol)1 => (Glc)1 (GlcNAc)2 (Man)9 (PP-Dol)1. Reaction R06262. No gene is listed for this step.
14) (Glc)1 (GlcNAc)2 (Man)9 (PP-Dol)1 => (Glc)2 (GlcNAc)2 (Man)9 (PP-Dol)1. Dolichyl D-glucosyl phosphate + G10598 <=> Dolichyl phosphate + G10599 (R06263, EC 2.4.1.265). Catalysed by alpha-1,3-glucosyltransferase: xit (117227073).
15) (Glc)2 (GlcNAc)2 (Man)9 (PP-Dol)1 => (Glc)3 (GlcNAc)2 (Man)9 (PP-Dol)1. Dolichyl D-glucosyl phosphate + G10599 <=> Dolichyl phosphate + G00008 (R06264, EC 2.4.1.256). Catalysed by alpha-1,2-glucosyltransferase: Alg10 (117229717).

[N-glycan biosynthesis, complex type (module M00075, partly present)]
1) (GlcNAc)3 (Man)5 (Asn)1 => (GlcNAc)3 (Man)3 (Asn)1. G00013 + 2 H2O <=> G00014 + 2 alpha-D-Mannose (R05984, EC 3.2.1.114). Catalysed by alpha-mannosidase II: alpha-Man-IIa (117224144).
2) (GlcNAc)3 (Man)3 (Asn)1 => (GlcNAc)4 (Man)3 (Asn)1. UDP-N-acetyl-D-glucosamine + G00014 <=> UDP + G00015 (R05985, EC 2.4.1.143). Catalysed by alpha-1,6-mannosyl-glycoprotein beta-1,2-N-acetylglucosaminyltransferase: Mgat2 (117217593).
3) (GlcNAc)4 (Man)3 (Asn)1 => (GlcNAc)5 (Man)3 (Asn)1. UDP-N-acetyl-D-glucosamine + G00015 <=> UDP + G00019 (R05986, EC 2.4.1.144). Catalysed by beta-1,4-mannosyl-glycoprotein beta-1,4-N-acetylglucosaminyltransferase: Mgat3 (117218514).
4) From the product of step 2: (GlcNAc)4 (Man)3 (Asn)1 => (GlcNAc)5 (Man)3 (Asn)1. UDP-N-acetyl-D-glucosamine + G00015 <=> UDP + G00020 (R05987, EC 2.4.1.145). Catalysed by alpha-1,3-mannosylglycoprotein beta-1,4-N-acetylglucosaminyltransferase A/B: Mgat4a (117222371).
5) (GlcNAc)5 (Man)3 (Asn)1 => (GlcNAc)6 (Man)3 (Asn)1. Reaction R05991. No gene is listed for this step.
6) (GlcNAc)6 (Man)3 (Asn)1 => (GlcNAc)7 (Man)3 (Asn)1. Reaction R05992. No gene is listed for this step.
7) From the product of step 2: (GlcNAc)4 (Man)3 (Asn)1 => Core fucose. GDP-L-fucose + G00015 <=> GDP + Core fucose (R05988, EC 2.4.1.68). Catalysed by glycoprotein 6-alpha-L-fucosyltransferase: FucT6 (117220011).
8) Core fucose => (Gal)2 (GlcNAc)4 (LFuc)1 (Man)3 (Asn)1. Reaction R05989. No gene is listed for this step.
9) (Gal)2 (GlcNAc)4 (LFuc)1 (Man)3 (Asn)1 => DS 3. Reaction R05990. No gene is listed for this step.

[Further reactions]
- (Glc)3 (GlcNAc)2 (Man)9 (PP-Dol)1 + Protein asparagine => Dolichyl diphosphate + (Glc)3 (GlcNAc)2 (Man)9 (Asn)1. Protein asparagine + G00008 <=> Dolichyl diphosphate + G00009 (R05976, EC 2.4.99.18). Catalysed by dolichyl-diphosphooligosaccharide---protein glycosyltransferase subunit 4: 117227663; dolichyl-diphosphooligosaccharide---protein glycosyltransferase: Stt3A (117225270), Stt3B (117226700); dolichyl-diphosphooligosaccharide---protein glycosyltransferase subunit 1 (ribophorin I): 117224173; dolichyl-diphosphooligosaccharide---protein glycosyltransferase subunit 2 (ribophorin II): OstDelta (117222728); dolichyl-diphosphooligosaccharide---protein glycosyltransferase subunit DAD1/OST2: Dad1 (117222395); dolichyl-diphosphooligosaccharide---protein glycosyltransferase subunit DDOST/WBP1: Ost48 (117221031); dolichyl-diphosphooligosaccharide---protein glycosyltransferase subunit MAGT1/TUSC3: Ostgamma (117223827); oligosaccharyltransferase complex subunit OSTC: 117228777; transmembrane protein 258: kud (117222585); dolichyl-diphosphooligosaccharide--protein glycosyltransferase subunit KCP2: 117227013.
- Dolichol => Dolichyl phosphate. CTP + Dolichol <=> CDP + Dolichyl phosphate (R01018, EC 2.7.1.108). Catalysed by dolichol kinase: Dolk (117218374).
- GDP-mannose + Dolichyl phosphate => Dolichyl phosphate D-mannose. GDP-mannose + Dolichyl phosphate <=> GDP + Dolichyl phosphate D-mannose (R01009, EC 2.4.1.83). Catalysed by dolichol-phosphate mannosyltransferase: Dpm1 (117220591); dolichol-phosphate mannosyltransferase subunit 3: Dpm3 (117223845).
- (GlcNAc)2 (Man)5 (Asn)1 => (GlcNAc)3 (Man)5 (Asn)1. UDP-N-acetyl-D-glucosamine + G00012 <=> UDP + G00013 (R05983, EC 2.4.1.101). Catalysed by alpha-1,3-mannosyl-glycoprotein beta-1,2-N-acetylglucosaminyltransferase: Mgat1 (117226801).
- Dolichyl diphosphate => Dolichyl phosphate. Dolichyl diphosphate + H2O <=> Dolichyl phosphate + Orthophosphate (R01004, EC 3.6.1.43). Catalysed by dolichyldiphosphatase: 117226034.
- Polyprenol => Dolichol. Dolichol + NADP+ <=> Polyprenol + NADPH + H+ (R12299, EC 1.3.1.94). Catalysed by 3-oxo-5-alpha-steroid 4-dehydrogenase 3 / polyprenol reductase: 117223828.
- ditrans,polycis-Polyprenal => Dolichal. Dolichal + NADP+ <=> ditrans,polycis-Polyprenal + NADPH + H+ (R13444, EC 1.3.1.94). Catalysed by 3-oxo-5-alpha-steroid 4-dehydrogenase 3 / polyprenol reductase: 117223828.

[Interactions and regulation (reference wiring, genes placed by orthology)]
- alpha-Man-Ib is linked to 117223883 [MAN1A_C] (relation type not given).
- 117223883 [MAN1A_C] is linked to Mgat1 (relation type not given).

[Modules complete in this genome]
- N-glycosylation by oligosaccharyltransferase (M00072)
- N-glycan precursor trimming (M00073)
